# Toll-like receptor signaling pathway - Poecilia formosa (Amazon molly)
KEGG pathway pfor04620
Organism: Poecilia formosa (Amazon molly) (Eukaryotes > Animals > Fishes > other Teleostei)
Derived from the reference map by orthology, which does not show that the pathway is active here.
Class: Organismal Systems > Immune system

Specific families of pattern recognition receptors are responsible for detecting microbial pathogens and generating innate immune responses. Toll-like receptors (TLRs) are membrane-bound receptors identified as homologs of Toll in Drosophila. Mammalian TLRs are expressed on innate immune cells, such as macrophages and dendritic cells, and respond to the membrane components of Gram-positive or Gram-negative bacteria. Pathogen recognition by TLRs provokes rapid activation of innate immunity by inducing production of proinflammatory cytokines and upregulation of costimulatory molecules. TLR signaling pathways are separated into two groups: a MyD88-dependent pathway that leads to the production of proinflammatory cytokines with quick activation of NF-{kappa}B and MAPK, and a MyD88-independent pathway associated with the induction of IFN-beta and IFN-inducible genes, and maturation of dendritic cells with slow activation of NF-{kappa}B and MAPK.

## Interactions and regulation (reference wiring, genes placed by orthology)
- tlr1 binds tlr2/tlr18.
- tlr2/tlr18 activates the complex of myd88 + tollip + tirap.
- pik3cb group (pik3cb, pik3cd, pik3r3, pik3r2, pik3r1, 103139967 [PIK3CA_B_D], 103145912 [PIK3CA_B_D], 103155249 [PIK3CA_B_D], 103140025 [PIK3R1_2_3], 103143835 [PIK3R1_2_3], 103143838 [PIK3R1_2_3], 103143872 [PIK3R1_2_3]) indirectly activates akt1 group (akt1, akt3a, akt2, akt3b).
- akt1 group indirectly activates nfkb1/rela.
- nfkb1/rela induces expression of 103130698 [TNF], 103154418 [IL1B], il12a group (il12a, il12bb, il12b2, il12ba, 107838033 [IL12A]), cxcl8a/cxcl19, 103153454 [CCL3] and 103142445 [CCL4].
- myd88 activates fadd and the complex of irak1 + irak4/103134441 [IRAK4].
- fadd activates casp10/casp8/103151574 [CASP8].
- The complex of irak1 + irak4/103134441 [IRAK4] activates traf6.
- traf6 activates map3k7/103138778 [MAP3K7] and irf5.
- map3k7/103138778 [MAP3K7] activates ikbkb, map2k6/103140939 [MAP2K6]/103150725 [MAP2K6] and map2k4b/map2k7 by phosphorylation.
- ikbkb phosphorylates nfkbiab/103149669 [NFKBIA].
- nfkbiab/103149669 [NFKBIA] inhibits nfkb1/rela.
- map2k4b/map2k7 phosphorylates mapk8a group (mapk8a, mapk9, mapk10, mapk8b).
- mapk8a group phosphorylates fosaa group (fosaa, fosab, jun, june, 103138628 [FOS]).
- fosaa group induces expression of 103130698 [TNF], 103154418 [IL1B], il12a group, cxcl8a/cxcl19, 103153454 [CCL3] and 103142445 [CCL4].
- map2k6/103140939 [MAP2K6]/103150725 [MAP2K6] phosphorylates mapk14a group (mapk14a, mapk14b, mapk12a, mapk13, mapk11, 103151778 [P38], 103152576 [P38], 103152584 [P38], 103152767 [P38]).
- mapk14a group activates fosaa group.
- irf5 induces expression of 103130698 [TNF], 103154418 [IL1B], il12a group, cxcl8a/cxcl19, 103153454 [CCL3] and 107833139 [IFNA] group (107833139 [IFNA], 107833145 [IFNA], 107833146 [IFNA], 107837727 [IFNA], 107838661 [IFNA]).
- irf5 is linked to 103142445 [CCL4] (relation type not given).
- The complex of myd88 + tirap activates traf6.
- tab1 binds tab2 and map3k7/103138778 [MAP3K7].
- The complex of ikbkb + 103134044 [IKBKA]/103152473 [IKBKA] + ikbkg activates nfkb1.
- tlr5a activates myd88.
- ripk1l inhibits traf6.
- map2k1/map2k2a phosphorylates mapk1/mapk3.
- mapk1/mapk3 activates fosaa group.
- tlr3 activates 103148929 [TRIF]/103148932 [TRIF].
- 103148929 [TRIF]/103148932 [TRIF] activates traf3 and the complex of traf6 + ripk1l.
- The complex of traf6 + ripk1l activates map3k7/103138778 [MAP3K7].
- traf3 activates the complex of tbk1 + ikbke.
- The complex of tbk1 + ikbke activates irf7 and irf3 by phosphorylation.
- irf7 induces expression of 107833139 [IFNA] group.
- irf3 induces expression of ltbr/cd40, cd86 and 103134030 [CXCL9].
- tlr8a/103134385 [TLR8] binds myd88.
- myd88 activates irak1.
- irak4/103134441 [IRAK4] binds traf6.
- irak4/103134441 [IRAK4] activates irak1 by phosphorylation.
- irak1 activates irf7 by phosphorylation.
- traf6 activates irf7 by phosphorylation.
- 103134044 [IKBKA]/103152473 [IKBKA] phosphorylates irf7.
- 107833139 [IFNA] group activates 103153915 [IFNAR2]/103153916 [IFNAR2].
- 103153915 [IFNAR2]/103153916 [IFNAR2] activates jak1 and tyk2.
- tyk2 activates the complex of irf9 + stat2/103147661 [STAT2] + stat1a/103130271 [STAT1].
- jak1 activates the complex of irf9 + stat2/103147661 [STAT2] + stat1a/103130271 [STAT1].
- stat1a/103130271 [STAT1] induces expression of 103134030 [CXCL9].

## Genes
- 103139967: phosphatidylinositol 4,5-bisphosphate 3-kinase catalytic subunit alpha isoform [K00922; EC 2.7.1.153]
- pik3cb (103140707): phosphatidylinositol 4,5-bisphosphate 3-kinase catalytic subunit beta isoform isoform X1 [K00922; EC 2.7.1.153]
- 103145912: phosphatidylinositol 4,5-bisphosphate 3-kinase catalytic subunit alpha isoform-like [K00922; EC 2.7.1.153]
- 103155249: phosphatidylinositol 4,5-bisphosphate 3-kinase catalytic subunit alpha isoform-like [K00922; EC 2.7.1.153]
- pik3cd (103155589): phosphatidylinositol 4,5-bisphosphate 3-kinase catalytic subunit delta isoform isoform X1 [K00922; EC 2.7.1.153]
- ctss1 (103151583): cathepsin L1-like [K01371; EC 3.4.22.38]
- ctsk (103156711): cathepsin K [K01371; EC 3.4.22.38]
- fadd (103150957): FAS-associated death domain protein isoform X2 [K02373]
- nfkb1 (103131209): LOW QUALITY PROTEIN: nuclear factor NF-kappa-B p105 subunit [K02580]
- 103140025: phosphatidylinositol 3-kinase regulatory subunit gamma-like isoform X2 [K02649]
- 103143835: phosphatidylinositol 3-kinase regulatory subunit alpha-like [K02649]
- 103143838: phosphatidylinositol 3-kinase regulatory subunit gamma-like isoform X1 [K02649]
- 103143872: phosphatidylinositol 3-kinase regulatory subunit alpha-like [K02649]
- pik3r3 (103149961): phosphatidylinositol 3-kinase regulatory subunit gamma isoform X4 [K02649]
- pik3r2 (103153044): phosphatidylinositol 3-kinase regulatory subunit beta isoform X1 [K02649]
- pik3r1 (103154504): phosphatidylinositol 3-kinase regulatory subunit alpha isoform X1 [K02649]
- ripk1l (103135809): receptor-interacting serine/threonine-protein kinase 1 [K02861; EC 2.7.11.1]
- 103130698: tumor necrosis factor-like [K03156]
- ltbr (103136747): tumor necrosis factor receptor superfamily member 3 [K03160]
- cd40 (103150965): tumor necrosis factor receptor superfamily member 5-like [K03160]
- traf3 (103153848): TNF receptor-associated factor 3 isoform X2 [K03174]
- traf6 (103153578): TNF receptor-associated factor 6 [K03175; EC 2.3.2.27]
- map2k1 (103141267): dual specificity mitogen-activated protein kinase kinase 1 [K04368; EC 2.7.12.2]
- map2k2a (103149822): dual specificity mitogen-activated protein kinase kinase 2 [K04369; EC 2.7.12.2]
- mapk1 (103134874): mitogen-activated protein kinase 1 [K04371; EC 2.7.11.24]
- mapk3 (103153338): mitogen-activated protein kinase 1-like [K04371; EC 2.7.11.24]
- fosaa (103136169): proto-oncogene c-Fos-like isoform X1 [K04379]
- 103138628: proto-oncogene c-Fos-like isoform X2 [K04379]
- fosab (103138629): proto-oncogene c-Fos-like [K04379]
- casp10 (103134398): caspase-8-like [K04398; EC 3.4.22.61]
- casp8 (103151557): caspase-8-like [K04398; EC 3.4.22.61]
- 103151574: caspase-8-like [K04398; EC 3.4.22.61]
- tab1 (103156067): TGF-beta-activated kinase 1 and MAP3K7-binding protein 1 isoform X1 [K04403]
- tab2 (103140747): TGF-beta-activated kinase 1 and MAP3K7-binding protein 2 isoform X1 [K04404]
- 103138778: mitogen-activated protein kinase kinase kinase 7-like isoform X1 [K04427; EC 2.7.11.25]
- map3k7 (103150840): mitogen-activated protein kinase kinase kinase 7 isoform X1 [K04427; EC 2.7.11.25]
- map2k4b (103144535): dual specificity mitogen-activated protein kinase kinase 4 isoform X1 [K04430; EC 2.7.12.2]
- map2k7 (103153184): dual specificity mitogen-activated protein kinase kinase 7 isoform X1 [K04431; EC 2.7.12.2]
- 103140939: dual specificity mitogen-activated protein kinase kinase 6-like [K04433; EC 2.7.12.2]
- map2k6 (103150707): dual specificity mitogen-activated protein kinase kinase 6 [K04433; EC 2.7.12.2]
- 103150725: dual specificity mitogen-activated protein kinase kinase 6 [K04433; EC 2.7.12.2]
- mapk8a (103134016): mitogen-activated protein kinase 8-like isoform X1 [K04440; EC 2.7.11.24]
- mapk9 (103135541): mitogen-activated protein kinase 9 isoform X2 [K04440; EC 2.7.11.24]
- mapk10 (103142718): mitogen-activated protein kinase 10 isoform X1 [K04440; EC 2.7.11.24]
- mapk8b (103143577): mitogen-activated protein kinase 8 isoform X2 [K04440; EC 2.7.11.24]
- mapk14a (103141200): mitogen-activated protein kinase 14A-like [K04441; EC 2.7.11.24]
- mapk14b (103144355): mitogen-activated protein kinase 14A isoform X1 [K04441; EC 2.7.11.24]
- mapk12a (103144386): mitogen-activated protein kinase 12 [K04441; EC 2.7.11.24]
- mapk13 (103150485): mitogen-activated protein kinase 13 [K04441; EC 2.7.11.24]
- 103151778: mitogen-activated protein kinase 12-like isoform X1 [K04441; EC 2.7.11.24]
- mapk11 (103151779): mitogen-activated protein kinase 11 [K04441; EC 2.7.11.24]
- 103152576: mitogen-activated protein kinase 12-like isoform X1 [K04441; EC 2.7.11.24]
- 103152584: mitogen-activated protein kinase 11-like [K04441; EC 2.7.11.24]
- 103152767: mitogen-activated protein kinase 14A-like [K04441; EC 2.7.11.24]
- jun (103137045): transcription factor AP-1-like [K04448]
- jun (103140033): transcription factor AP-1 [K04448]
- june (103153938): transcription factor jun-D-like [K04448]
- akt1 (103136096): RAC-alpha serine/threonine-protein kinase [K04456; EC 2.7.11.1]
- akt3a (103137460): RAC-gamma serine/threonine-protein kinase [K04456; EC 2.7.11.1]
- akt2 (103145381): RAC-beta serine/threonine-protein kinase [K04456; EC 2.7.11.1]
- akt3b (103150748): RAC-gamma serine/threonine-protein kinase-like isoform X1 [K04456; EC 2.7.11.1]
- 103134044: inhibitor of nuclear factor kappa-B kinase subunit alpha-like [K04467; EC 2.7.11.10]
- 103152473: inhibitor of nuclear factor kappa-B kinase subunit alpha-like [K04467; EC 2.7.11.10]
- 103154418: interleukin-1 beta-like [K04519]
- irf9 (103146940): interferon regulatory factor 9 [K04693]
- myd88 (103140404): myeloid differentiation primary response protein MyD88 [K04729]
- irak1 (103131931): interleukin-1 receptor-associated kinase 1 isoform X1 [K04730; EC 2.7.11.1]
- 103134441: interleukin-1 receptor-associated kinase 4-like [K04733; EC 2.7.11.1]
- irak4 (103134442): interleukin-1 receptor-associated kinase 4-like [K04733; EC 2.7.11.1]
- 103149669: NF-kappa-B inhibitor alpha-like [K04734]
- nfkbiab (103154601): NF-kappa-B inhibitor alpha [K04734]
- rela (103140625): transcription factor p65-like isoform X1 [K04735]
- 103153915: interferon alpha/beta receptor 2-like isoform X2 [K05131]
- 103153916: interferon alpha/beta receptor 2-like isoform X1 [K05131]
- tlr1 (103135488): toll-like receptor 1 [K05398]
- bpifcl (103156049): lipopolysaccharide-binding protein [K05399]
- tlr3 (103136376): toll-like receptor 3 [K05401]
- tollip (103149186): toll-interacting protein [K05402]
- tirap (103145357): toll-interleukin 1 receptor (TIR) domain-containing adaptor protein [K05403]
- il12a (103148108): interleukin-12 subunit alpha-like [K05406]
- 107838033: uncharacterized protein LOC107838033 [K05406]
- 103153454: eotaxin-like [K05408]
- tbk1 (103129555): serine/threonine-protein kinase TBK1 [K05410; EC 2.7.11.10]
- irf3 (103156846): uncharacterized protein LOC103156846 [K05411]
- cd86 (103146258): uncharacterized protein LOC103146258 isoform X2 [K05413]
- 107833139: interferon a3-like [K05414]
- 107833145: interferon a3-like [K05414]
- 107833146: interferon a3-like [K05414]
- 107837727: interferon a3-like [K05414]
- 107838661: interferon a3-like [K05414]
- 103134030: C-X-C motif chemokine 9 [K05416]
- il12bb (103138978): interleukin-12 subunit beta-like [K05425]
- il12b2 (103145876): interleukin-12 subunit beta-like isoform X1 [K05425]
- il12ba (103154071): interleukin-12 subunit beta-like [K05425]
- 103148929: TIR domain-containing adapter molecule 1-like [K05842]
- 103148932: TIR domain-containing adapter molecule 1-like [K05842]
- ikbkb (103145827): inhibitor of nuclear factor kappa-B kinase subunit beta [K07209; EC 2.7.11.10]
- ikbkg (103150228): NF-kappa-B essential modulator isoform X1 [K07210]
- ikbke (103144323): inhibitor of nuclear factor kappa-B kinase subunit epsilon [K07211; EC 2.7.11.10]
- irf5 (103129968): interferon regulatory factor 5 isoform X2 [K09446]
- irf7 (103151620): interferon regulatory factor 7 isoform X2 [K09447]
- cxcl8a (103130674): interleukin-8-like [K10030]
- cxcl19 (103145943): permeability factor 2-like [K10030]
- tlr2 (103149044): toll-like receptor 2 isoform X1 [K10159]
- tlr18 (103155238): toll-like receptor 2 type-2 isoform X1 [K10159]
- tlr5a (103148807): toll-like receptor 5 [K10168]
- tlr8a (103134241): toll-like receptor 8 [K10170]
- 103134385: toll-like receptor 8 [K10170]
- jak1 (103137225): tyrosine-protein kinase JAK1 [K11217; EC 2.7.10.2]
- tyk2 (103143743): non-receptor tyrosine-protein kinase TYK2 [K11219; EC 2.7.10.2]
- stat1a (103130104): signal transducer and activator of transcription 1-alpha/beta [K11220]
- 103130271: signal transducer and activator of transcription 1-like [K11220]
- stat2 (103147660): signal transducer and activator of transcription 2 [K11221]
- 103147661: signal transducer and activator of transcription 1-alpha/beta-like [K11221]
- 103142445: C-C motif chemokine 4 [K12964]
